# Influenza A - Pezoporus occidentalis (night parrot)
KEGG pathway pocc05164
Organism: Pezoporus occidentalis (night parrot) (Eukaryotes > Animals > Birds > Psittaciformes)
Derived from the reference map by orthology, which does not show that the pathway is active here.
Only part of this genome's gene assignments is listed here.
Class: Human Diseases > Infectious disease: viral

Interactions and regulation (reference wiring, genes placed by orthology):
* Key: -> activation, -| inhibition, => induced expression, =| repressed expression, --- binding, -+- dissociation, ..> indirect effect, -/- lost interaction, ... state change.
* DNAJB1 -| DNAJC3
* TRIM25 -> RIGI (ubiquitination)
* CHUK/IKBKB phosphorylates NFKBIB/NFKBIA
* NFKBIB/NFKBIA -+- NFKB1
* NFKB1 => 134155049 [IL1B]; IL6; IL12B; 134169291 [CCL5]
* 134155957 [TLR7] -> MYD88
* MYD88 -> IRAK4
* IRAK4 -> CHUK/IKBKB; CHUK
* TRAF3 -> TBK1
* JAK1 -> STAT1 (phosphorylation)
* JAK1/JAK2 -> STAT1 (phosphorylation)
* SOCS3 -| STAT1
* PIK3R1 group (PIK3R1, PIK3R3, PIK3R2, PIK3CA, PIK3CD, PIK3CB) -> Phosphatidylinositol-3,4,5-trisphosphate
* Phosphatidylinositol-3,4,5-trisphosphate -> AKT1/AKT3/AKT2
* PRKCA -> RAF1 (indirect effect)
* RAF1 -> MAP2K1/MAP2K2 (phosphorylation)
* MAP2K1/MAP2K2 -> MAPK1 (phosphorylation)

Genes:
* FDPS (134169932): farnesyl diphosphate synthase [K00787; EC 2.5.1.1, 2.5.1.10]
* PIK3CA (134155599): phosphatidylinositol-4,5-bisphosphate 3-kinase catalytic subunit alpha/beta/delta [K00922; EC 2.7.1.153]
* PIK3CD (134156362): phosphatidylinositol-4,5-bisphosphate 3-kinase catalytic subunit alpha/beta/delta [K00922; EC 2.7.1.153]
* PIK3CB (134160838): phosphatidylinositol-4,5-bisphosphate 3-kinase catalytic subunit alpha/beta/delta [K00922; EC 2.7.1.153]
* APAF1 (134159888): apoptotic protease-activating factor [K02084]
* CDK6 (134156710): cyclin-dependent kinase 6 [K02091; EC 2.7.11.22]
* CASP3 (134169536): caspase 3 [K02187; EC 3.4.22.56]
* NFKB1 (134173046): nuclear factor NF-kappa-B p105 subunit [K02580]
* NFKBIB (134173905): NF-kappa-B inhibitor beta [K02581]
* PIK3R1 (134160385): phosphoinositide-3-kinase regulatory subunit alpha/beta/delta [K02649]
* PIK3R3 (134165835): phosphoinositide-3-kinase regulatory subunit alpha/beta/delta [K02649]
* PIK3R2 (134168154): phosphoinositide-3-kinase regulatory subunit alpha/beta/delta [K02649]
* PRKCA (134160514): classical protein kinase C alpha type [K02677; EC 2.7.11.13]
* TNFRSF1A (134163563): tumor necrosis factor receptor superfamily member 1A [K03158]
* TRADD (134158858): tumor necrosis factor receptor type 1-associated DEATH domain protein [K03171]
* TRAF3 (134168379): TNF receptor-associated factor 3 [K03174]
* EIF2S1 (134163969): translation initiation factor 2 subunit 1 [K03237]
* RAF1 (134164591): RAF proto-oncogene serine/threonine-protein kinase [K04366; EC 2.7.11.1]
* MAP2K1 (134155031): mitogen-activated protein kinase kinase 1 [K04368; EC 2.7.12.2]
* MAP2K2 (134166987): mitogen-activated protein kinase kinase 2 [K04369; EC 2.7.12.2]
* MAPK1 (134170228): mitogen-activated protein kinase 1/3 [K04371; EC 2.7.11.24]
* JAK2 (134160478): Janus kinase 2 [K04447; EC 2.7.10.2]
* AKT1 (134168417): RAC serine/threonine-protein kinase [K04456; EC 2.7.11.1]
* AKT3 (134173394): RAC serine/threonine-protein kinase [K04456; EC 2.7.11.1]
* AKT2 (134174047): RAC serine/threonine-protein kinase [K04456; EC 2.7.11.1]
* CHUK (134155655): inhibitor of nuclear factor kappa-B kinase subunit alpha [K04467; EC 2.7.11.10]
* EP300 (134169999): E1A/CREB-binding protein [K04498; EC 2.3.1.48]
* CREBBP (134172473): E1A/CREB-binding protein [K04498; EC 2.3.1.48]
* 134155049: interleukin 1 beta [K04519]
* IFNG (134161091): interferon gamma [K04687]
* SOCS3 (134167633): suppressor of cytokine signaling 3 [K04696]
* TNFSF10 (134155841): tumor necrosis factor ligand superfamily member 10 [K04721]
* BID (134162606): BH3 interacting domain death agonist [K04726]
* MYD88 (134165126): myeloid differentiation primary response protein MyD88 [K04729]
* IRAK4 (134160460): interleukin-1 receptor-associated kinase 4 [K04733; EC 2.7.11.1]
* NFKBIA (134166071): NF-kappa-B inhibitor alpha [K04734]
* TLR3 (134171017): toll-like receptor 3 [K05401]
* 134155957: toll-like receptor 7 [K05404]
* IL6 (134162697): interleukin 6 [K05405]
* TBK1 (134158986): TANK-binding kinase 1 [K05410; EC 2.7.11.10]
* IL12B (134156863): interleukin 12B [K05425]
* IL18 (134158664): interleukin 18 [K05482]
* 134160300: actin beta/gamma 1 [K05692]
* ACTB (134161029): actin beta/gamma 1 [K05692]
* ACTG1 (134162690): actin beta/gamma 1 [K05692]
* VDAC1 (134173752): voltage-dependent anion channel protein 1 [K05862]
* SLC25A6 (134168700): solute carrier family 25 (mitochondrial adenine nucleotide translocator), member 4/5/6/31 [K05863]
* SLC25A4 (134170044): solute carrier family 25 (mitochondrial adenine nucleotide translocator), member 4/5/6/31 [K05863]
* IKBKB (134169145): inhibitor of nuclear factor kappa-B kinase subunit beta [K07209; EC 2.7.11.10]
* RAB11A (134155032): Ras-related protein Rab-11A [K07904]
* 134170475: Ras-related protein Rab-11A [K07904]
* 134160127: MHC class II transactivator [K08060; EC 2.7.11.1]
* 134165600: cytochrome c [K08738]
* DNAJB1 (134166616): DnaJ homolog subfamily B member 1 [K09507]
* DNAJC3 (134166710): DnaJ homolog subfamily C member 3 [K09523]
* TMPRSS2 (134155422): transmembrane protease serine 2 [K09633; EC 3.4.21.122]
* TMPRSS4 (134158564): transmembrane protease serine 4 [K09635; EC 3.4.21.-]
* CCND3 (134157023): G1/S-specific cyclin-D3 [K10152]
* TRIM25 (134160551): tripartite motif-containing protein 25 [K10652; EC 2.3.2.27]
* JAK1 (134166626): Janus kinase 1 [K11217; EC 2.7.10.2]
* STAT1 (134159263): signal transducer and activator of transcription 1 [K11220]
* 134169291: C-C motif chemokine 5 [K12499]
* RIGI (134156432): ATP-dependent RNA helicase DDX58 [K12646; EC 5.6.2.6]
* IFIH1 (134159761): interferon-induced helicase C domain-containing protein 1 [K12647; EC 5.6.2.6]
* NLRX1 (134158609): NLR family member X1 [K12653]
* ADAR (134170674): double-stranded RNA-specific adenosine deaminase [K12968; EC 3.5.4.37]
* NXT2 (134174873): NTF2-related export protein 1/2 [K14285]
* XPO1 (134159272): exportin-1 [K14290]
* CPSF4 (134170010): cleavage and polyadenylation specificity factor subunit 4 [K14404]
* 134155420: interferon-induced GTP-binding protein Mx [K14754]
* KPNA5 (134170751): importin subunit alpha-6/7 [K15042]
* KPNA6 (134172008): importin subunit alpha-6/7 [K15042]
* KPNA2 (134160528): importin subunit alpha-1/8 [K15043]
* KPNA7 (134161024): importin subunit alpha-1/8 [K15043]
* PRKCB (134161689): classical protein kinase C beta type [K19662; EC 2.7.11.13]
* KPNA1 (134171092): importin subunit alpha-5 [K23940]
